Organism: Cannabis sativa

Inferred computationally, by protein orthology, from the curated rice pathway; names of forms and residue numbers follow that pathway's proteins.

Steps, following the curated links (steps without a link are placed after those that make their inputs):

Step 1: Formation of 3-ketosphinganine
Reaction: L-Ser [cytosol] + PALM-CoA [cytosol] => 3-ketosphinganine [endoplasmic reticulum membrane] + CO2 [cytosol] + CoA-SH [cytosol]
Catalyst: SPT [endoplasmic reticulum membrane], serine C-palmitoyltransferase activity (EC 2.3.1.50)
Where:
  L-Ser = L-serine zwitterion
  PALM-CoA = palmitoyl-CoA(4-)
  3-ketosphinganine = 3-dehydrosphinganine
  CoA-SH = coenzyme A(4-)
  SPT = any of LOC115699661, LOC115722810

Step 2: Formation of sphinganine
Reaction: 3-ketosphinganine [endoplasmic reticulum membrane] + NADPH [cytosol] => SPA [endoplasmic reticulum membrane] + NADP+ [cytosol]
Catalyst: evm.TU.02.2635 [endoplasmic reticulum membrane], 3-dehydrosphinganine reductase activity (EC 1.1.1.102)
Where:
  SPA = sphinganine

Step 3: Formation of SPAP
Reaction: SPA [endoplasmic reticulum membrane] + ATP [cytosol] => ADP [cytosol] + SPAP [cytosol]
Catalyst: evm.TU.02.2565 [cytosol], sphingosine kinase activity (EC 2.7.1.91)
Where:
  SPAP = sphinganine 1-phosphate(1-)
Followed by: step 4

Step 4: Formation of phosphoethanolamine
Reaction: SPAP => HXAL + PETA
Takes place in: cytosol
Catalyst: evm.TU.04.607 [endoplasmic reticulum membrane], sphinganine-1-phosphate aldolase activity (EC 4.1.2.27)
Where:
  HXAL = hexadecanal
  PETA = O-phosphoethanolamine

Step 5: Formation of dihydroceramide
Reaction: SPA [endoplasmic reticulum membrane] + LCFA-CoA [cytosol] => DHCE [endoplasmic reticulum membrane] + CoA-SH [cytosol]
Catalyst: SAT [endoplasmic reticulum membrane], sphingosine N-acyltransferase activity (EC 2.3.1.24)
Where:
  LCFA-CoA = long-chain fatty acyl-CoA
  DHCE = dihydroceramide
  SAT = any of LOC115702927, Homologues of SAT
  Homologues of SAT = any of LOC115699743, evm.TU.03.641
Followed by: step 8, step 7, step 6

Step 6: Formation of ceramide 1-phosphate
Reaction: CERA [endoplasmic reticulum membrane] + ATP [cytosol] => ADP [cytosol] + C1P [endoplasmic reticulum membrane]
Catalyst: evm.TU.02.122 [cytosol], ceramide kinase activity (EC 2.7.1.138)
Where:
  CERA = N-acylsphingoid
  C1P = N-acylsphingosine 1-phosphate

Step 7: Formation of phytoceramide
Reaction: O2 [cytosol] + DHCE [endoplasmic reticulum membrane] + NADPH [cytosol] => phytoceramide [endoplasmic reticulum membrane] + H2O + NADP+ [cytosol]
Catalyst: FAH [endoplasmic reticulum membrane], fatty acid 2-hydroxylase activity
Where:
  FAH = any of LOC115712345, Homologues of FAH, LOC115697693
  Homologues of FAH = any of LOC115699698, evm.TU.04.61

Step 8: Formation of CERA
Reaction: DHCE [endoplasmic reticulum membrane] + O2 [cytosol] + NADPH [cytosol] => CERA [endoplasmic reticulum membrane] + H2O + NADP+ [cytosol]
Catalyst: evm.TU.09.52 [endoplasmic reticulum membrane], sphingolipid delta-4 desaturase activity (EC 1.14.19.17)

Members (14): LOC115697693, LOC115699661, LOC115699698, LOC115699743, LOC115702927, LOC115712345, LOC115722810, evm.TU.02.122, evm.TU.02.2565, evm.TU.02.2635, evm.TU.03.641, evm.TU.04.607, evm.TU.04.61, evm.TU.09.52

Name of the pathway: Sphingolipid metabolism
Plant Reactome R-CSC-1119325; GO: sphingolipid metabolic process (GO:0006665)

Part of: Fatty acid and lipid metabolism